XMP biosynthesis via de novo pathway in Polynucleobacter kasalickyi

Class: Purine metabolism. Proteins placed by automatic annotation (unreviewed entries).

Sub-pathway: XMP from IMP
Step 1 of 1: IMP dehydrogenase (EC 1.1.1.205). Genes: guaB (SAMN06296008_1057, A0A1W1ZBP9)
  IMP + NAD(+) + H2O = XMP + NADH + H(+) [RHEA:11708]
